Polypeptide chain elongation in Callorhinchus milii

Class: Protein biosynthesis. Proteins placed by automatic annotation (unreviewed entries).

Member: protein-synthesizing GTPase (EC 3.6.5.3). Genes: GFM1 (V9KCK4), gfm1 (A0A4W3JMY6)
  GTP + H2O = GDP + phosphate + H(+) [RHEA:19669]
